A KEGG organism pathway
Organism: Mycobacterium lepromatosis (Prokaryotes > Bacteria > Actinomycetota > Mycobacterium)
The steps and any description are KEGG's general ones. This genome's genes are matched to them by orthology.

Reactions
  L-Tyrosine <=> 3-(4-Hydroxyphenyl)pyruvate. L-Tyrosine + 2-Oxoglutarate <=> 3-(4-Hydroxyphenyl)pyruvate + L-Glutamate (R00734, EC 2.6.1.9). Catalysed by histidinol-phosphate aminotransferase: hisC (MLPF_1793).
  Prephenate => 3-(4-Hydroxyphenyl)pyruvate. Prephenate + NAD+ <=> 3-(4-Hydroxyphenyl)pyruvate + CO2 + NADH + H+ (R01728, EC 1.3.1.12). Catalysed by prephenate dehydrogenase: tyrA2 (MLPF_2719).

This pathway is Novobiocin biosynthesis - Mycobacterium lepromatosis.
KEGG pathway mlm00401
Class: Metabolism > Biosynthesis of other secondary metabolites
